Organism: Oryza sativa Kitaake
Source: MapMan bin assignment (PLAZA 5.0)

Genes assigned to this bin (1):
- OsKitaake02g293600

MapMan bin: Amino acid metabolism > biosynthesis > glutamate family > glutamate-derived amino acids > ornithine > N2-acetylornithine deacetylase
Identifier: 4.1.1.1.1.6
Parent bin: Amino acid metabolism > biosynthesis > glutamate family > glutamate-derived amino acids > ornithine
